A KEGG organism pathway
Organism: Candidatus Andeanibacterium colombiense (Prokaryotes > Bacteria > Alphaproteobacteria > Andeanibacterium)
Projected from a reference pathway through KEGG orthologs, so not all of it need apply to this organism.

[Reaction sequence 1]
Step 1: Phosphatidate => CDP-diacylglycerol. CTP + Phosphatidate <=> Diphosphate + CDP-diacylglycerol (R01799, EC 2.7.7.41). Catalysed by phosphatidate cytidylyltransferase: P0Y56_00175.
Step 2: CDP-diacylglycerol => Phosphatidylserine. CDP-diacylglycerol + L-Serine <=> CMP + Phosphatidylserine (R01800, EC 2.7.8.8). Catalysed by CDP-diacylglycerol---serine O-phosphatidyltransferase: P0Y56_00140.
Step 3: Phosphatidylserine => Phosphatidylethanolamine. Phosphatidylserine <=> Phosphatidylethanolamine + CO2 (R02055, EC 4.1.1.65). Catalysed by phosphatidylserine decarboxylase: P0Y56_00135.

[Further reactions]
- 1,2-Diacyl-sn-glycerol => Diacylglycerylhomoserine. 1,2-Diacyl-sn-glycerol + S-Adenosyl-L-methionine <=> Diacylglycerylhomoserine + 5'-Methylthioadenosine (R09072). Catalysed by S-adenosylmethionine-diacylglycerol 3-amino-3-carboxypropyl transferase: P0Y56_14535.
- Diacylglycerylhomoserine => Diacylglyceryl-N,N,N-trimethylhomoserine. Diacylglycerylhomoserine + 3 S-Adenosyl-L-methionine <=> Diacylglyceryl-N,N,N-trimethylhomoserine + 3 S-Adenosyl-L-homocysteine (R09073). Catalysed by S-adenosylmethionine-diacylgycerolhomoserine-N-methlytransferase: P0Y56_14530.
- sn-Glycero-3-phosphocholine => sn-Glycerol 3-phosphate + Choline. sn-Glycero-3-phosphocholine + H2O <=> Choline + sn-Glycerol 3-phosphate (R01030, EC 3.1.4.46). Catalysed by glycerophosphoryl diester phosphodiesterase: P0Y56_11040, P0Y56_11895.
- sn-Glycerol 3-phosphate <=> Glycerone phosphate. sn-Glycerol 3-phosphate + NAD+ <=> Glycerone phosphate + NADH + H+ (R00842, EC 1.1.1.94). Catalysed by glycerol-3-phosphate dehydrogenase (NAD(P)+): P0Y56_05395.
- 1-Acyl-sn-glycerol 3-phosphate => Phosphatidate. Phosphatidate + CoA <=> 1-Acyl-sn-glycerol 3-phosphate + Acyl-CoA (R02241, EC 2.3.1.51). Catalysed by 1-acyl-sn-glycerol-3-phosphate acyltransferase: P0Y56_08440.
- sn-Glycerol 3-phosphate <=> Glycerone phosphate. sn-Glycerol 3-phosphate + NADP+ <=> Glycerone phosphate + NADPH + H+ (R00844, EC 1.1.1.94). Catalysed by glycerol-3-phosphate dehydrogenase (NAD(P)+): P0Y56_05395.
- sn-Glycerol 3-phosphate <=> Glycerone phosphate. sn-Glycerol 3-phosphate + FAD <=> Glycerone phosphate + FADH2 (R00848, EC 1.1.5.3). Catalysed by glycerol-3-phosphate dehydrogenase: P0Y56_06725.
- sn-Glycerol 3-phosphate => 1-Acyl-sn-glycerol 3-phosphate. Acyl phosphate + sn-Glycerol 3-phosphate <=> 1-Acyl-sn-glycerol 3-phosphate + Orthophosphate (R12241, EC 2.3.1.275). Catalysed by acyl phosphate:glycerol-3-phosphate acyltransferase: plsY (P0Y56_00540).
- sn-Glycero-3-phosphoethanolamine => Ethanolamine + sn-Glycerol 3-phosphate. sn-Glycero-3-phosphoethanolamine + H2O <=> Ethanolamine + sn-Glycerol 3-phosphate (R01470, EC 3.1.4.46). Catalysed by glycerophosphoryl diester phosphodiesterase: P0Y56_11040, P0Y56_11895.
- CDP-diacylglycerol => Phosphatidylglycerophosphate. CDP-diacylglycerol + sn-Glycerol 3-phosphate <=> CMP + Phosphatidylglycerophosphate (R01801, EC 2.7.8.5). Catalysed by CDP-diacylglycerol---glycerol-3-phosphate 3-phosphatidyltransferase: pgsA (P0Y56_00320).
- Phosphatidylglycerol => Cardiolipin. 2 Phosphatidylglycerol <=> Cardiolipin + Glycerol (R07390, EC 2.7.8.-). Catalysed by cardiolipin synthase A/B: P0Y56_11250, P0Y56_12240.

[Other genes on the map]
- P0Y56_07240: alpha/beta hydrolase [K01048; EC 3.1.1.5]

Name of this pathway: Glycerophospholipid metabolism - Candidatus Andeanibacterium colombiense
KEGG pathway acob00564
Class: Metabolism > Lipid metabolism

[Modules complete in this genome]
- Phosphatidylethanolamine (PE) biosynthesis, PA => PS => PE (M00093)
